Methanogenesis from acetate in Candidatus Methanoperedens nitratireducens

Class: One-carbon metabolism. Proteins placed by automatic annotation (unreviewed entries).

Member: CO-methylating acetyl-CoA synthase (EC 2.3.1.169). Genes: cdhC (ANME2D_01199, A0A062VBT1), cdhC (MNV_990007, A0A284VUI9)
  Co(I)-[corrinoid Fe-S protein] + acetyl-CoA + H(+) = methyl-Co(III)-[corrinoid Fe-S protein] + CO + CoA [RHEA:45212]
